Putrescine degradation in Escherichia coli O83:H1 str. NRG 857C

Class: Amine and polyamine degradation. Proteins placed by automatic annotation (unreviewed entries).

Sub-pathway: 4-aminobutanal from putrescine (transaminase route)
Step 1 of 1: diamine transaminase (EC 2.6.1.29); putrescine--2-oxoglutarate transaminase (EC 2.6.1.82). Genes: patA (NRG857_15300, A0A0H3ELP0)
  cadaverine + 2-oxoglutarate = 5-aminopentanal + L-glutamate [RHEA:61624]
  an alkane-alpha,omega-diamine + 2-oxoglutarate = an omega-aminoaldehyde + L-glutamate [RHEA:18217]
  putrescine + 2-oxoglutarate = 1-pyrroline + L-glutamate + H2O [RHEA:12268]

Sub-pathway: 4-aminobutanoate from 4-aminobutanal
Step 1 of 1: aminobutyraldehyde dehydrogenase (EC 1.2.1.19). Genes: patD (NRG857_07130, A0A0H3EIN3)
  4-aminobutanal + NAD(+) + H2O = 4-aminobutanoate + NADH + 2 H(+) [RHEA:19105]
  5-aminopentanal + NAD(+) + H2O = 5-aminopentanoate + NADH + 2 H(+) [RHEA:61632]
